Pyridoxal 5'-phosphate biosynthesis in Mycolicibacterium grossiae

Class: Cofactor biosynthesis. Proteins placed by automatic annotation (unreviewed entries).

Member: pyridoxal 5'-phosphate synthase (glutamine hydrolyzing) (EC 4.3.3.6). Genes: pdxS (BEL07_26505, A0A1E8PYE6), pdxS (BEL07_18410, A0A1E8Q0Y0)
  aldehydo-D-ribose 5-phosphate + D-glyceraldehyde 3-phosphate + L-glutamine = pyridoxal 5'-phosphate + L-glutamate + phosphate + 3 H2O + H(+) [RHEA:31507]
Member: pyridoxal 5'-phosphate synthase (glutamine hydrolyzing) (EC 4.3.3.6); glutaminase (EC 3.5.1.2). Genes: pdxT (BEL07_26515, A0A1E8PX28)
  aldehydo-D-ribose 5-phosphate + D-glyceraldehyde 3-phosphate + L-glutamine = pyridoxal 5'-phosphate + L-glutamate + phosphate + 3 H2O + H(+) [RHEA:31507]
  L-glutamine + H2O = L-glutamate + NH4(+) [RHEA:15889]
